Biosynthesis of the N-glycan precursor (dolichol lipid-linked oligosaccharide, LLO) and transfer to a nascent protein

Organism: Gallus gallus
Source: Reactome R-GGA-446193; GO: dolichol-linked oligosaccharide biosynthetic process (GO:0006488)

Inferred computationally, by protein orthology, from the curated human pathway; names of forms and residue numbers follow that pathway's proteins.

Part of: Asparagine N-linked glycosylation
Contains the pathways:
- Synthesis of substrates in N-glycan biosythesis

Steps in order:

1. Addition of the seventh mannose to the N-glycan precursor by ALG9
glycan G10595 + DOLP-Man → DOLP + (GlcNAc)2 (Man)7 (PP-Dol)1
Location: lumenal side of endoplasmic reticulum membrane
Catalyst: ALG9 [endoplasmic reticulum membrane], alpha-1,2-mannosyltransferase activity (EC 2.4.1)
Where:
  DOLP-Man = dolichyl beta-D-mannosyl phosphate(1-)
  DOLP = dolichyl phosphate(2-)
  (GlcNAc)2 (Man)7 (PP-Dol)1 = alpha-Man-(1->2)-alpha-Man-(1->2)-alpha-Man-(1->3)-[alpha-Man-(1->2)-alpha-Man-(1->3)-alpha-Man-(1->6)]-beta-Man-(1->4)-beta-GlcNAc-(1->4)-alpha-GlcNAc(PP-Dol)
Evidence (PubMed): 15945070, 12030331, 15148656, 16859551
Followed by: step 2

2. Addition of the eighth mannose to the N-glycan precursor by ALG12
(GlcNAc)2 (Man)7 (PP-Dol)1 + DOLP-Man → DOLP + (GlcNAc)2 (Man)8 (PP-Dol)1
Location: lumenal side of endoplasmic reticulum membrane
Catalyst: ALG12 [endoplasmic reticulum membrane], mannosyltransferase activity (EC 2.4.1)
Where:
  (GlcNAc)2 (Man)8 (PP-Dol)1 = alpha-Man-(1->2)-alpha-Man-(1->2)-alpha-Man-(1->3)-[alpha-Man-(1->6)-[alpha-Man-(1->2)-alpha-Man-(1->3)]-alpha-Man-(1->6)]-beta-Man-(1->4)-beta-GlcNAc-(1->4)-alpha-GlcNAc(PP-Dol)
Evidence (PubMed): 11983712
Followed by: step 3

3. Addition of the last mannose to the N-glycan precursor by ALG9
(GlcNAc)2 (Man)8 (PP-Dol)1 + DOLP-Man → DOLP + (GlcNAc)2 (Man)9 (PP-Dol)1
Location: lumenal side of endoplasmic reticulum membrane
Catalyst: ALG9 [endoplasmic reticulum membrane], alpha-1,2-mannosyltransferase activity (EC 2.4.1)
Where:
  (GlcNAc)2 (Man)9 (PP-Dol)1 = alpha-Man-(1->2)-alpha-Man-(1->2)-alpha-Man-(1->3)-[alpha-Man-(1->2)-alpha-Man-(1->3)-[alpha-Man-(1->2)-alpha-Man-(1->6)]-alpha-Man-(1->6)]-beta-Man-(1->4)-beta-GlcNAc-(1->4)-alpha-GlcNAc(PP-Dol)
Evidence (PubMed): 15945070, 12030331, 15148656, 16859551
Followed by: step 4

4. Addition of the first glucose to the N-glycan precursor by ALG6
DbGP + (GlcNAc)2 (Man)9 (PP-Dol)1 → DOLP + (Glc)1 (GlcNAc)2 (Man)9 (PP-Dol)1
Location: lumenal side of endoplasmic reticulum membrane
Catalyst: ALG6 [endoplasmic reticulum membrane], dolichyl-phosphate-glucose-glycolipid alpha-glucosyltransferase activity (EC 2.4.1)
Where:
  DbGP = dolichyl beta-D-glucosyl phosphate(1-)
  (Glc)1 (GlcNAc)2 (Man)9 (PP-Dol)1 = alpha-Gal-(1->3)-alpha-Glc-(1->3)-alpha-Man-(1->2)-alpha-Man-(1->2)-alpha-Man-(1->3)-[alpha-Man-(1->2)-alpha-Man-(1->3)-[alpha-Man-(1->2)-alpha-Man-(1->6)]-alpha-Man-(1->6)]-beta-Man-(1->4)-beta-GlcNAc-(1->4)-alpha-GlcNAc(PP-Dol)
Evidence (PubMed): 16007612, 10359825
Followed by: step 9

5. Addition of N-acetyl-D-glucosamine to Dolichyl phosphate
DOLP [cytoplasmic side of endoplasmic reticulum membrane] + UDP-GlcNAc [cytosol] → GlcNAcDOLDP [cytoplasmic side of endoplasmic reticulum membrane] + UMP [cytosol]
Catalyst: DPAGT1 [endoplasmic reticulum membrane], UDP-N-acetylglucosamine-dolichyl-phosphate N-acetylglucosaminephosphotransferase activity (EC 2.7.8.15)
Where:
  UDP-GlcNAc = UDP-N-acetyl-alpha-D-glucosamine(2-)
  GlcNAcDOLDP = N-acetyl-D-glucosaminyldiphosphodolichol
  UMP = uridine 5'-monophosphate(2-)
Evidence (PubMed): 22742743, 12872255, 9451016
Follows, from another pathway: DOLK phosphorylates DCHOL to DOLP (in Synthesis of dolichyl-phosphate); GlcNAc1P is dephosphorylated to UDP-N-acetyl-glucosamine (in Synthesis of UDP-N-acetyl-glucosamine)
Followed by: step 6

6. ALG13:ALG14 transfers GlcNAc from UDP-GlcNAc to GlcNAcDOLP
UDP-GlcNAc [cytosol] + GlcNAcDOLDP [cytoplasmic side of endoplasmic reticulum membrane] → UDP [cytosol] + N,N'-DCDOLDP [cytoplasmic side of endoplasmic reticulum membrane]
Catalyst: ALG13:ALG14 [endoplasmic reticulum membrane], N-acetylglucosaminyldiphosphodolichol N-acetylglucosaminyltransferase activity (EC 2.4.1.141)
Where:
  N,N'-DCDOLDP = diacetylchitobiosyldiphosphodolichol
  ALG13:ALG14 = complex of ALG13(1-1137) homologue A0A1L1RT72, ALG14
Evidence (PubMed): 16100110
Followed by: step 7

7. Addition of the first mannose to the N-glycan precursor by ALG1
GDP-Man [cytosol] + N,N'-DCDOLDP [cytoplasmic side of endoplasmic reticulum membrane] → GDP [cytosol] + MDCDD [cytoplasmic side of endoplasmic reticulum membrane]
Catalyst: ALG1 [endoplasmic reticulum membrane], chitobiosyldiphosphodolichol beta-mannosyltransferase activity (EC 2.4.1.142)
Where:
  GDP-Man = GDP-alpha-D-mannose(2-)
  MDCDD = beta-D-mannosyldiacetylchitobiosyldiphosphodolichol
Evidence (PubMed): 10704531, 14709599, 14973778, 14973782
Followed by: step 8

8. Addition of a second mannose to the N-glycan precursor by ALG2
GDP-Man [cytosol] + MDCDD [cytoplasmic side of endoplasmic reticulum membrane] → (GlcNAc)2 (Man)2 (PP-Dol)1 [cytoplasmic side of endoplasmic reticulum membrane] + GDP [cytosol]
Catalyst: ALG2 [endoplasmic reticulum membrane], alpha-1,3-mannosyltransferase activity (EC 2.4.1)
Where:
  (GlcNAc)2 (Man)2 (PP-Dol)1 = alpha-D-Man-(1->6)-beta-D-Man-(1->4)-beta-D-GlcNAc-(1->4)-D-GlcNAc(PP-Dol)
Evidence (PubMed): 12684507

9. Addition of a second glucose to the N-glycan precursor by ALG8
DbGP + (Glc)1 (GlcNAc)2 (Man)9 (PP-Dol)1 → glycan G10599 + DOLP
Location: lumenal side of endoplasmic reticulum membrane
Catalyst: ALG8 [endoplasmic reticulum membrane], dolichyl-phosphate-glucose-glycolipid alpha-glucosyltransferase activity (EC 2.4.1)
Evidence (PubMed): 16007612, 15235028

Members (sub-pathways included) (64): A0A1L1RT72, ALG1, ALG12, ALG14, ALG2, ALG5, ALG6, ALG8, ALG9, AMDHD2, CMAS, DHDDS, DHRSX, DOLK, DPAGT1, FPGT, FUK, GFPT1, GFPT2, GMDS, GMPPA, GMPPB, GNE, GNPNAT1, HK1, LOC107051359, MPI, MVD, NANP, NEU2, NPL, NUDT14, NUS1, PGM3, PMM1, PMM2, RCJMB04_2a5, SLC17A5, SLC35A1, SLC35C1, SPCS2, SRD5A3, ST3GAL1, ST3GAL2, ST3GAL3, ST3GAL4, ST3GAL5, ST3GAL6, ST6GAL1, ST6GAL2, ST6GALNAC1, ST6GALNAC2, ST6GALNAC3, ST6GALNAC4, ST6GALNAC5, ST6GALNAC6, ST8SIA1, ST8SIA2, ST8SIA3, ST8SIA4, ST8SIA5, ST8SIA6, TSTA3, UAP1